1,4-dihydroxy-2-naphthoate biosynthesis II (plants)

Organism: Zea mays Ms71
Source: MaizeGDB_E2P2_Ms71 E2P2 pathway table (computationally predicted pathway/genome database)

Identifier: PWY-5791
Synonyms: DHNA biosynthesis
Pathway class: 1,4-Dihydroxy-2-Naphthoate Biosynthesis
Linked pathways: chorismate -> chorismate biosynthesis I

Summary (from the reference record of this pathway):
1,4-dihydroxy-2-naphthoate is a branch point metabolite leading to the biosynthesis of menaquinone (vitamin K2, in bacteria), phylloquinone (vitamin K1 in plants), and many plant pigments, including some two-ring naphthoquinones (such as lawsone and juglone) and the three-ring anthraquinones (such as alizarin and munjistin). These pigments are mostly found in Rubiaceae, where at least some of them are phytoalexins involved in plant defense. Many of these pigments were used as dyes since the early human history. The benzenoid ring (or A ring) of 1,4-dihydroxy-2-naphthoate is derived from chorismate, derived via the shikimate pathway. The quinone ring (or B ring) is formed by addition of 2-oxoglutarate. In plant cell cultures protein synthesis and enzyme activities of isochorismate synthase, O-succinylbenzoate synthase, and O-succinylbenzoate-CoA ligase were found coincide with quinone production. Note that the plant pathway and the bacterial pathway differ at the step of O-succinylbenzoate-CoA ligase. The plant enzyme, shown here, hydrolyzes ATP to ADP and phosphate. The bacterial enzymes, such as o-succinylbenzoate—CoA ligase from Escherichia coli, hydrolyze ATP to AMP and pyrophosphate.

Reaction steps:
1. chorismate => isochorismate (EC 5.4.4.2; ISOCHORSYN-RXN)
   enzyme: isochorismate synthase, encoded by Zm00035ab323270
2. H+ + isochorismate + 2-oxoglutarate => (1R,2S,5S,6S)-2-succinyl-5-enolpyruvyl-6-hydroxycyclohex-3-ene-1-carboxylate + CO2 (EC 2.2.1.9; 2.5.1.64-RXN)
   enzyme: 2-succinyl-5-enolpyruvyl-6-hydroxy-3-cyclohexene-1-carboxylic-acid synthase, encoded by Zm00035ab254150
3. (1R,2S,5S,6S)-2-succinyl-5-enolpyruvyl-6-hydroxycyclohex-3-ene-1-carboxylate => (1R,6R)-6-hydroxy-2-succinylcyclohexa-2,4-diene-1-carboxylate + pyruvate (EC 4.2.99.20; RXN-9310)
   enzyme: 2-succinyl-6-hydroxy-2,4-cyclohexadiene-1-carboxylate synthase, encoded by Zm00035ab149870, Zm00035ab254150
4. (1R,6R)-6-hydroxy-2-succinylcyclohexa-2,4-diene-1-carboxylate => 2-succinylbenzoate + H2O (EC 4.2.1.113; O-SUCCINYLBENZOATE-COA-SYN-RXN)
   enzyme: o-succinylbenzoate synthase, encoded by Zm00035ab254150
5. ATP + 2-succinylbenzoate + coenzyme A => 4-(2'-carboxyphenyl)-4-oxobutyryl-CoA + ADP + phosphate (EC 6.2.1.26; RXN-7614)
   enzyme: o-succinylbenzoate--CoA ligase, encoded by Zm00035ab272200
6. H+ + 4-(2'-carboxyphenyl)-4-oxobutyryl-CoA => 1,4-dihydroxy-2-naphthoyl-CoA + H2O (EC 4.1.3.36; NAPHTHOATE-SYN-RXN)
   enzyme: 1,4-dihydroxy-2-naphthoyl-CoA synthase, encoded by Zm00035ab162650
7. 1,4-dihydroxy-2-naphthoyl-CoA + H2O => H+ + 1,4-dihydroxy-2-naphthoate + coenzyme A (EC 3.1.2.28; RXN-9311)
   enzyme: 1,4-dihydroxy-2-naphthoyl-CoA hydrolase, encoded by Zm00035ab034430, Zm00035ab224190, Zm00035ab254150, Zm00035ab318290, Zm00035ab433770, Zm00035ab433780

Genes (10): Zm00035ab323270, Zm00035ab254150, Zm00035ab149870, Zm00035ab272200, Zm00035ab162650, Zm00035ab034430, Zm00035ab224190, Zm00035ab318290, Zm00035ab433770, Zm00035ab433780
